Citric Acid Cycle in Desnuesiella massiliensis mt10
Subsystem of EMBL GEMs Desnuesiella massiliensis mt10, a genome-scale metabolic model of Desnuesiella massiliensis mt10. It holds 5 reactions and 12 genes.
The model file names no subsystems; reactions are grouped by the subsystem or pathway that their identifiers have in BiGG, VMH, KEGG or MetaCyc, so a group may be only a fragment of its pathway.

reaction | equation | compartment | EC | gene rule | PMID
Oxoglutarate dehydrogenase (dihydrolipoamide S-succinyltransferase) | CoA + S Succinyldihydrolipoamide -> Succinyl-CoA + Dihydrolipoamide | cytosol | 2.3.1.61 | - | -
Citrate lyase | Citrate -> Acetate + Oxaloacetate | cytosol | 4.1.3.6 | (WP_055665325.1 and WP_055665326.1 and WP_055665327.1) or (WP_055665325.1 and WP_055665326.1 and WP_055668534.1) or (WP_055665325.1 and WP_055665327.1 and WP_055668535.1) or (WP_055665325.1 and WP_055668534.1 and WP_055668535.1) or (WP_055665326.1 and WP_055665327.1 and WP_055668536.1) or (WP_055665326.1 and WP_055668534.1 and WP_055668536.1) or (WP_055665327.1 and WP_055668535.1 and WP_055668536.1) or (WP_055668534.1 and WP_055668535.1 and WP_055668536.1) | -
Malate dehydrogenase | L-Malate + NAD+ <-> H+ + NADH + Oxaloacetate | cytosol | 1.1.1.37 | WP_055666024.1 or WP_055667412.1 | -
Fumarase | Fumarate + H2O <-> L-Malate | cytosol | 4.2.1.2 | WP_055668532.1 and WP_055668533.1 | -
Ferredoxin oxidoreductase | 2-Oxoglutarate + CoA + Ferredoxin (oxidized form 4:2) -> CO2 + H+ + Succinyl-CoA + Ferredoxin (reduced form 4:2) | cytosol | - | WP_055669323.1 and WP_055669324.1 | -